IMP biosynthesis via salvage pathway in Stieleria bergensis

Class: Purine metabolism. Proteins placed by automatic annotation (unreviewed entries).

Sub-pathway: IMP from hypoxanthine
Step 1 of 1: hypoxanthine phosphoribosyltransferase (EC 2.4.2.8). Genes: hpt (SV7mr_16230, A0A517SSL3)
  GMP + diphosphate = guanine + 5-phospho-alpha-D-ribose 1-diphosphate [RHEA:25424]
  IMP + diphosphate = hypoxanthine + 5-phospho-alpha-D-ribose 1-diphosphate [RHEA:17973]
